Exchange/demand reaction in Acutalibacter muris KB18
Subsystem of AGORA2 Acutalibacter muris KB18, a genome-scale metabolic model of Acutalibacter muris KB18, version 2.01. It holds 101 reactions and 109 genes.

- ATP + H2O -> ADP + H+ + phosphate in the cytosol. Demand for ATP, Cytosolic, no gene assigned. MetaNetX MNXR892.
- -> DNA replication in the cytosol. DNA replication, encoded by unknown gene and ADH66_RS04410 and ADH66_RS09260 and (ADH66_RS01735 or ADH66_RS14725) and ADH66_RS00010 and unknown gene and ADH66_RS00005 and ADH66_RS11415 and (ADH66_RS17715 or ADH66_RS00035) and (ADH66_RS06800 or ADH66_RS03660) and ADH66_RS00040 and unknown gene and ADH66_RS06615 and ADH66_RS17705 and ADH66_RS14885 and unknown gene and ADH66_RS14850 and ADH66_RS17385 and (ADH66_RS16825 or ADH66_RS11530 or ADH66_RS06210 or ADH66_RS16830) and ADH66_RS04415 and (ADH66_RS11610 or ADH66_RS09355) and (ADH66_RS10560 or ADH66_RS05675 or ADH66_RS02375) and ADH66_RS13595.
- -> Protein biosynthesis in the cytosol. Protein biosynthesis, encoded by ADH66_RS02995 and ADH66_RS19500 and ADH66_RS18440 and ADH66_RS18455 and ADH66_RS14075 and ADH66_RS18485 and ADH66_RS00285 and ADH66_RS13990 and ADH66_RS18445 and ADH66_RS04120 and ADH66_RS18425 and ADH66_RS01770 and ADH66_RS04230 and ADH66_RS18495 and ADH66_RS02650 and ADH66_RS08460 and ADH66_RS00150 and ADH66_RS18420 and unknown gene and ADH66_RS18430 and ADH66_RS19390 and ADH66_RS14900 and ADH66_RS18435 and ADH66_RS09075 and ADH66_RS14250 and ADH66_RS14905 and ADH66_RS19395 and ADH66_RS04400 and ADH66_RS18675 and ADH66_RS14455 and unknown gene and ADH66_RS14270 and ADH66_RS18490 and ADH66_RS18365 and ADH66_RS04595 and ADH66_RS13860 and unknown gene and ADH66_RS06625 and ADH66_RS17730 and ADH66_RS01715 and ADH66_RS14240 and ADH66_RS17905 and ADH66_RS18480 and ADH66_RS18475 and ADH66_RS16165 and ADH66_RS18470 and ADH66_RS10270 and ADH66_RS03885 and ADH66_RS01800 and ADH66_RS18390 and ADH66_RS14460 and ADH66_RS02370 and unknown gene and ADH66_RS11270 and ADH66_RS18385 and ADH66_RS08630 and ADH66_RS02380 and ADH66_RS02640 and ADH66_RS18510 and ADH66_RS01775 and ADH66_RS17900 and unknown gene and ADH66_RS18380 and ADH66_RS18730 and ADH66_RS16260 and ADH66_RS18515 and ADH66_RS18465 and ADH66_RS18520 and ADH66_RS17740 and ADH66_RS14815 and ADH66_RS18460 and ADH66_RS18500 and ADH66_RS18505 and ADH66_RS18375 and ADH66_RS18450 and ADH66_RS14235 and ADH66_RS19560.
- -> RNA transcription in the cytosol. RNA transcription, encoded by ADH66_RS01765 and ADH66_RS14870 and ADH66_RS13635 and unknown gene and ADH66_RS13845 and unknown gene and ADH66_RS01760 and ADH66_RS19555 and ADH66_RS01740 and unknown gene and ADH66_RS18370 and unknown gene and ADH66_RS18645.
Boundary reactions, cytosol, leaves the system: 4-Hydroxy-benzyl alcohol; 5-deoxyribose.
Boundary reactions, cytosol, both ways: 4,5-dihydroxy-2,3-pentanedione; Produced biomass; Peptidoglycan polymer (n-1 subunits).
Boundary reactions, extracellular space, both ways: 1,2-Diacyl-sn-glycerol (dioctadecanoyl, n-C18:0); meso-2,6-Diaminoheptanedioate; Acetaldehyde; N-acetyl-D-glucosamine; L-alanine; L-alanyl-L-aspartate; L-alanyl-L-glutamine; L-alanyl-L-glutamate; L-alanylglycine; L-alanyl-L-histidine; L-alanyl-L-leucine; L-alanyl-L-threonine; L-arabinose; Arabinotriose; Arbutin; L-arginine; L-aspartate; Biotin; calcium(2+); Cadmium; L-cysteinylglycine; Chloride; Carbon dioxide; Co2+; chromate; Cu2+; 2-deoxy-D-ribose; Ethanol; Fe2+; Fe3+; Folate; Formate; D-Fructose; D-Galactose; galactitol; D-Glucosamine; D-glucose; Glycyl-L-asparagine; Glycyl-L-aspartate; Gly-Cys; Glycyl-L-glutamine; Glycyl-L-glutamate; Glycylleucine; Glycyl-L-methionine; Glycylphenylalanine; Glycylproline; Glycyl-L-tyrosine; proton; Water; Hg2+; L-histidine; Hypoxanthine; L-isoleucine; potassium; L-leucine; Maltose; Maltohexaose; maltotriose; D-Mannose; L-methionyl-L-alanine; magnesium; Mn2+; D-Mannitol; Menaquinone 7; Sodium; Nicotinate; Ammonium; O2; Ornithine; Lead; Protoheme; hydrogenphosphate; (R)-Pantothenate; L-proline; Putrescine; D-ribose; Riboflavin; Salicin; D-glucitol; Siroheme; sulfate; Spermidine; Stachyose; Succinate; Sucrose; Thiamin; Thymidine; Trehalose; L-tryptophan; uracil; L-valine; Zinc.

Genes: ADH66_RS04410, ADH66_RS09260, ADH66_RS01735, ADH66_RS14725, ADH66_RS00010, ADH66_RS00005, ADH66_RS11415, ADH66_RS17715, ADH66_RS00035, ADH66_RS06800, ADH66_RS03660, ADH66_RS00040, ADH66_RS06615, ADH66_RS17705, ADH66_RS14885, ADH66_RS14850, ADH66_RS17385, ADH66_RS16825, ADH66_RS11530, ADH66_RS06210, ADH66_RS16830, ADH66_RS04415, ADH66_RS11610, ADH66_RS09355, ADH66_RS10560, ADH66_RS05675, ADH66_RS02375, ADH66_RS13595, ADH66_RS02995, ADH66_RS19500, ADH66_RS18440, ADH66_RS18455, ADH66_RS14075, ADH66_RS18485, ADH66_RS00285, ADH66_RS13990, ADH66_RS18445, ADH66_RS04120, ADH66_RS18425, ADH66_RS01770, ADH66_RS04230, ADH66_RS18495, ADH66_RS02650, ADH66_RS08460, ADH66_RS00150, ADH66_RS18420, ADH66_RS18430, ADH66_RS19390, ADH66_RS14900, ADH66_RS18435, ADH66_RS09075, ADH66_RS14250, ADH66_RS14905, ADH66_RS19395, ADH66_RS04400, ADH66_RS18675, ADH66_RS14455, ADH66_RS14270, ADH66_RS18490, ADH66_RS18365, ADH66_RS04595, ADH66_RS13860, ADH66_RS06625, ADH66_RS17730, ADH66_RS01715, ADH66_RS14240, ADH66_RS17905, ADH66_RS18480, ADH66_RS18475, ADH66_RS16165, ADH66_RS18470, ADH66_RS10270, ADH66_RS03885, ADH66_RS01800, ADH66_RS18390, ADH66_RS14460, ADH66_RS02370, ADH66_RS11270, ADH66_RS18385, ADH66_RS08630, ADH66_RS02380, ADH66_RS02640, ADH66_RS18510, ADH66_RS01775, ADH66_RS17900, ADH66_RS18380, ADH66_RS18730, ADH66_RS16260, ADH66_RS18515, ADH66_RS18465, ADH66_RS18520, ADH66_RS17740, ADH66_RS14815, ADH66_RS18460, ADH66_RS18500, ADH66_RS18505, ADH66_RS18375, ADH66_RS18450, ADH66_RS14235, ADH66_RS19560, ADH66_RS01765, ADH66_RS14870, ADH66_RS13635, ADH66_RS13845, ADH66_RS01760, ADH66_RS19555, ADH66_RS01740, ADH66_RS18370, ADH66_RS18645